MapMan bin: Protein biosynthesis > mRNA quality control > NGD No-Go Decay > Ribosome-associated Quality Control (RQC) complex > component RQC2
Species: Populus trichocarpa
Database: MapMan bin assignment (PLAZA 5.0)
Identifier: 17.3.3.2.3
Parent bin: Protein biosynthesis > mRNA quality control > NGD No-Go Decay > Ribosome-associated Quality Control (RQC) complex

Genes assigned to this bin (1):
- LOC7471088 (uncharacterized LOC7471088)
